AGORA2 Pediococcus acidilactici ERR2221292: Vitamin B12 metabolism
Organism: Pediococcus acidilactici ERR2221292
6 reactions and 1 gene.
Reactions are grouped by the subsystem they have in other AGORA2 strains.

- ATP + Cobinamide + proton ⇌ Adenosyl cobinamide + triphosphate(5-) in the cytoplasm. Cobinamide adenyltransferase (EC 2.5.1.17), no gene assigned. MetaNetX MNXR81868.
- Adenosyl cobinamide + ATP → Adenosyl cobinamide phosphate + ADP + proton in the cytoplasm. Adenosyl cobinamide kinase (EC 2.7.1.156), no gene assigned. MetaNetX MNXR81559.
- Adenosyl cobinamide phosphate + GTP + proton → Adenosine-GDP-cobinamide + Diphosphate in the cytoplasm. Adenosyl cobinamide phosphate guanyltransferase (EC 2.7.1.156), no gene assigned. MetaNetX MNXR356.
- Adenosine-GDP-cobinamide + N1-(alpha-D-ribosyl)-5,6-dimethylbenzimidazole → Adenosylcobalamin + GMP + proton in the cytoplasm. Adenosylcobalamin 5-phosphate synthase (EC 3.1.3.73), no gene assigned. MetaNetX MNXR81563.
- 2 S-Adenosyl-L-methionine + Coproporphyrinogen III → 2 Carbon dioxide + 2 5-Deoxyadenosine + 2 L-methionine + Protoporphyrinogen IX in the cytoplasm. Oxygen Independent coproporphyrinogen-III oxidase (EC 1.3.99.22), no gene assigned. MetaNetX MNXR1273.
- N1-(5-Phospho-alpha-D-ribosyl)-5,6-dimethylbenzimidazole + Water → hydrogenphosphate + N1-(alpha-D-ribosyl)-5,6-dimethylbenzimidazole in the cytoplasm. alpha-ribazole 5-phosphate phosphatase (EC 3.1.3.-), encoded by ERR2221292.contigs.RAST.CDS.1130. MetaNetX MNXR4671.